Lipid metabolism > glycerolipid biosynthesis > phosphatidylserine
Musa acuminata, MapMan bin assignment (PLAZA 5.0)

Identifier: 5.2.6
Parent bin: Lipid metabolism > glycerolipid biosynthesis
Child terms with annotated genes: Lipid metabolism > glycerolipid biosynthesis > phosphatidylserine > base-exchange pathway (4)

Lipid metabolism > glycerolipid biosynthesis > phosphatidylserine > base-exchange pathway (4):
Ma03_g21800 Ma06_g11070 Ma08_g16790 Ma10_g20120
